One subsystem of Gut microbiome atlas model msp_1488, a genome-scale metabolic model of unclassified Bacteroidales (metagenomic species pangenome msp_1488): 5 reactions.
The model file names no subsystems; reactions are grouped by the subsystem or pathway that their identifiers have in BiGG, VMH, KEGG or MetaCyc, so a group may be only a fragment of its pathway.

1. glycine synthase, EC 2.1.2.10
   NAD + Glycine + Tetrahydrofolate <-> NADH + CO2 + NH3 + 5-10-Methylenetetrahydrofolate  (cytosol)

2. glycolaldehyde:NAD+ oxidoreductase, EC 1.2.1.21
   H2O + NAD + Glycolaldehyde -> NADH + 2 H+ + Glycolate  (cytosol)

3. (S)-2-Hydroxy-acid:oxygen 2-oxidoreductase, EC 1.1.3.15
   O2 + Glycolate -> H2O2 + Glyoxalate  (cytosol)

4. Glycolate:NAD+ oxidoreductase, EC 1.1.1.26, 1.1.1.29
   NADH + Glyoxalate + H+ -> NAD + Glycolate  (cytosol)

5. (3R)-3-Hydroxybutanoyl-CoA hydro-lyase, EC 4.2.1.55
   (R)-3-Hydroxybutanoyl-CoA <-> H2O + Crotonyl-CoA  (cytosol)

Subsystem: Glyoxylate and dicarboxylate metabolism